A KEGG organism pathway
Organism: Nocardia asteroides (Prokaryotes > Bacteria > Actinomycetota > Nocardia)
Genes are placed on KEGG's reference pathway by orthology. The organism may not use every step.

[Reaction sequence 1]
Step 1: D-Glyceraldehyde 3-phosphate + Pyruvate <=> 1-Deoxy-D-xylulose 5-phosphate. Pyruvate + D-Glyceraldehyde 3-phosphate <=> 1-Deoxy-D-xylulose 5-phosphate + CO2 (R05636, EC 2.2.1.7). Catalysed by 1-deoxy-D-xylulose-5-phosphate synthase: dxs (NCTC11293_05110).
Step 2: 1-Deoxy-D-xylulose 5-phosphate => 2-C-Methyl-D-erythritol 4-phosphate. 2-C-Methyl-D-erythritol 4-phosphate + NADP+ <=> 1-Deoxy-D-xylulose 5-phosphate + NADPH + H+ (R05688, EC 1.1.1.267). Catalysed by 1-deoxy-D-xylulose-5-phosphate reductoisomerase: dxr (NCTC11293_05327).
Step 3: 2-C-Methyl-D-erythritol 4-phosphate => 4-(Cytidine 5'-diphospho)-2-C-methyl-D-erythritol. 2-C-Methyl-D-erythritol 4-phosphate + CTP <=> 4-(Cytidine 5'-diphospho)-2-C-methyl-D-erythritol + Diphosphate (R05633, EC 2.7.7.60). Catalysed by 2-C-methyl-D-erythritol 4-phosphate cytidylyltransferase: ispD (NCTC11293_01203).
Step 4: 4-(Cytidine 5'-diphospho)-2-C-methyl-D-erythritol => 2-Phospho-4-(cytidine 5'-diphospho)-2-C-methyl-D-erythritol. 4-(Cytidine 5'-diphospho)-2-C-methyl-D-erythritol + ATP <=> 2-Phospho-4-(cytidine 5'-diphospho)-2-C-methyl-D-erythritol + ADP (R05634, EC 2.7.1.148). Catalysed by 4-diphosphocytidyl-2-C-methyl-D-erythritol kinase: ispE (NCTC11293_06275).
Step 5: 2-Phospho-4-(cytidine 5'-diphospho)-2-C-methyl-D-erythritol => 2-C-Methyl-D-erythritol 2,4-cyclodiphosphate. 2-Phospho-4-(cytidine 5'-diphospho)-2-C-methyl-D-erythritol <=> 2-C-Methyl-D-erythritol 2,4-cyclodiphosphate + CMP (R05637, EC 4.6.1.12). Catalysed by 2-C-methyl-D-erythritol 2,4-cyclodiphosphate synthase: ispF (NCTC11293_01204).
Step 6: 2-C-Methyl-D-erythritol 2,4-cyclodiphosphate => 1-Hydroxy-2-methyl-2-butenyl 4-diphosphate. 2-C-Methyl-D-erythritol 2,4-cyclodiphosphate + 2 Reduced ferredoxin <=> 1-Hydroxy-2-methyl-2-butenyl 4-diphosphate + H2O + 2 Oxidized ferredoxin (R08689, EC 1.17.7.1). Catalysed by (E)-4-hydroxy-3-methylbut-2-enyl-diphosphate synthase: ispG (NCTC11293_05325). Alternatively: 1-Hydroxy-2-methyl-2-butenyl 4-diphosphate + H2O + Oxidized flavodoxin <=> 2-C-Methyl-D-erythritol 2,4-cyclodiphosphate + Reduced flavodoxin (R10859, EC 1.17.7.3). Catalysed by (E)-4-hydroxy-3-methylbut-2-enyl-diphosphate synthase: ispG.
Step 7: 1-Hydroxy-2-methyl-2-butenyl 4-diphosphate => Isopentenyl diphosphate. 1-Hydroxy-2-methyl-2-butenyl 4-diphosphate + 2 Reduced ferredoxin + 2 H+ <=> Isopentenyl diphosphate + 2 Oxidized ferredoxin + H2O (R05884, EC 1.17.7.4). Catalysed by 4-hydroxy-3-methylbut-2-en-1-yl diphosphate reductase: ispH (NCTC11293_06133).
Step 8: Isopentenyl diphosphate <=> Dimethylallyl diphosphate (R01123, EC 5.3.3.2). Catalysed by isopentenyl-diphosphate Delta-isomerase: fni_1 (NCTC11293_00432), idi (NCTC11293_03084), fni_2 (NCTC11293_04513).

[Reaction sequence 2]
Step 1: Acetyl-CoA <=> Acetoacetyl-CoA. 2 Acetyl-CoA <=> CoA + Acetoacetyl-CoA (R00238, EC 2.3.1.9). Catalysed by acetyl-CoA C-acetyltransferase: fadI_1 (NCTC11293_00505), NCTC11293_00666, fadA_2 (NCTC11293_01029), pcaF_1 (NCTC11293_01261), fadA_3 (NCTC11293_01278), NCTC11293_01282, NCTC11293_01962, thlA_1 (NCTC11293_03263), bktB (NCTC11293_03312), fadA_5 (NCTC11293_04090), thlA_2 (NCTC11293_06195).
Step 2: Acetoacetyl-CoA + Acetyl-CoA => (S)-3-Hydroxy-3-methylglutaryl-CoA. (S)-3-Hydroxy-3-methylglutaryl-CoA + CoA <=> Acetyl-CoA + H2O + Acetoacetyl-CoA (R01978, EC 2.3.3.10). Catalysed by hydroxymethylglutaryl-CoA synthase: pksG (NCTC11293_04511).
Step 3: (S)-3-Hydroxy-3-methylglutaryl-CoA => (R)-Mevalonate. (R)-Mevalonate + CoA + 2 NADP+ <=> (S)-3-Hydroxy-3-methylglutaryl-CoA + 2 NADPH + 2 H+ (R02082, EC 1.1.1.34). Catalysed by hydroxymethylglutaryl-CoA reductase (NADPH): NCTC11293_04512.
Step 4: (R)-Mevalonate => (R)-5-Phosphomevalonate. ATP + (R)-Mevalonate <=> ADP + (R)-5-Phosphomevalonate (R02245, EC 2.7.1.36). Catalysed by mevalonate kinase: galK_1 (NCTC11293_04516).
Step 5: (R)-5-Phosphomevalonate => (R)-5-Diphosphomevalonate. ATP + (R)-5-Phosphomevalonate <=> ADP + (R)-5-Diphosphomevalonate (R03245, EC 2.7.4.2). Catalysed by phosphomevalonate kinase: NCTC11293_04514.
Step 6: (R)-5-Diphosphomevalonate => Isopentenyl diphosphate. ATP + (R)-5-Diphosphomevalonate <=> ADP + Orthophosphate + Isopentenyl diphosphate + CO2 (R01121, EC 4.1.1.33). Catalysed by diphosphomevalonate decarboxylase: NCTC11293_04515.
Step 7: Isopentenyl diphosphate <=> Dimethylallyl diphosphate. Reaction R01123 (fni_1, idi, fni_2), as in step 8 of reaction sequence 1.

[Reaction sequence 3]
Step 1: Dimethylallyl diphosphate + Isopentenyl diphosphate => Geranyl diphosphate. Dimethylallyl diphosphate + Isopentenyl diphosphate <=> Diphosphate + Geranyl diphosphate (R01658, EC 2.5.1.1). Catalysed by geranylgeranyl diphosphate synthase, type I: ispB (NCTC11293_02788).
Step 2: Geranyl diphosphate + Isopentenyl diphosphate => trans,trans-Farnesyl diphosphate. Geranyl diphosphate + Isopentenyl diphosphate <=> Diphosphate + trans,trans-Farnesyl diphosphate (R02003, EC 2.5.1.10). Catalysed by geranylgeranyl diphosphate synthase, type I: ispB.
Step 3: trans,trans-Farnesyl diphosphate + Isopentenyl diphosphate => Geranylgeranyl diphosphate. trans,trans-Farnesyl diphosphate + Isopentenyl diphosphate <=> Diphosphate + Geranylgeranyl diphosphate (R02061, EC 2.5.1.29). Catalysed by geranylgeranyl diphosphate synthase, type I: ispB.

[Further reactions]
Geranyl diphosphate + Isopentenyl diphosphate => 2-cis,6-trans-Farnesyl diphosphate. Geranyl diphosphate + Isopentenyl diphosphate <=> 2-cis,6-trans-Farnesyl diphosphate + Diphosphate (R08528, EC 2.5.1.68). Catalysed by short-chain Z-isoprenyl diphosphate synthase: NCTC11293_06158.
1-Hydroxy-2-methyl-2-butenyl 4-diphosphate => Dimethylallyl diphosphate. Dimethylallyl diphosphate + 2 Oxidized ferredoxin + H2O <=> 1-Hydroxy-2-methyl-2-butenyl 4-diphosphate + 2 Reduced ferredoxin + 2 H+ (R08210, EC 1.17.7.4). Catalysed by 4-hydroxy-3-methylbut-2-en-1-yl diphosphate reductase: ispH.
trans,trans-Farnesyl diphosphate => di-trans,poly-cis-Undecaprenyl diphosphate. trans,trans-Farnesyl diphosphate + 8 Isopentenyl diphosphate <=> di-trans,poly-cis-Undecaprenyl diphosphate + 8 Diphosphate (R06447, EC 2.5.1.31). Catalysed by undecaprenyl diphosphate synthase: uppS (NCTC11293_02432).

Name of this pathway: Terpenoid backbone biosynthesis - Nocardia asteroides
KEGG pathway nad00900
Class: Metabolism > Metabolism of terpenoids and polyketides

[Modules complete in this genome]
C10-C20 isoprenoid biosynthesis, bacteria (M00364)
C10-C20 isoprenoid biosynthesis, archaea (M00365)
C5 isoprenoid biosynthesis, mevalonate pathway (M00095)
C5 isoprenoid biosynthesis, non-mevalonate pathway (M00096)
